# Propanoate metabolism - Bartonella heixiaziensis
KEGG pathway bhx00640
Organism: Bartonella heixiaziensis (Prokaryotes > Bacteria > Alphaproteobacteria > Bartonella)
Projected from a reference pathway through KEGG orthologs, so not all of it need apply to this organism.
Only part of this genome's gene assignments is listed here.
Class: Metabolism > Carbohydrate metabolism

[Reactions]
- Propanoyl-CoA <=> Propionyladenylate. Propionyladenylate + CoA <=> AMP + Propanoyl-CoA (R00926, EC 6.2.1.1). Catalysed by acetyl-CoA synthetase: acs (ACRPOS_007945).
- Propionyladenylate <=> Propanoate. ATP + Propanoate <=> Diphosphate + Propionyladenylate (R01354, EC 6.2.1.1). Catalysed by acetyl-CoA synthetase: acs.
- Enzyme N6-(dihydrolipoyl)lysine => Enzyme N6-(lipoyl)lysine. Enzyme N6-(dihydrolipoyl)lysine + NAD+ <=> Enzyme N6-(lipoyl)lysine + NADH + H+ (R07618, EC 1.8.1.4). Catalysed by dihydrolipoyl dehydrogenase: lpdA (ACRPOS_002315), lpdA (ACRPOS_008475).
- Acetyl-CoA => Malonyl-CoA. ATP + Acetyl-CoA + HCO3- <=> ADP + Orthophosphate + Malonyl-CoA (R00742, EC 6.4.1.2). Catalysed by acetyl-CoA carboxylase, biotin carboxylase subunit: accC (ACRPOS_003325); acetyl-CoA carboxylase carboxyl transferase subunit beta: accD (ACRPOS_008755).
- Succinate <=> Succinyl-CoA. ATP + Succinate + CoA <=> ADP + Orthophosphate + Succinyl-CoA (R00405, EC 6.2.1.5). Catalysed by succinyl-CoA synthetase alpha subunit: sucD (ACRPOS_008490); succinyl-CoA synthetase beta subunit: sucC (ACRPOS_008495).
